Valine, leucine, and isoleucine metabolism in Rugamonas rubra ATCC 43154
Subsystem of EMBL GEMs Rugamonas rubra ATCC 43154, a genome-scale metabolic model of Rugamonas rubra ATCC 43154. It holds 19 reactions and 17 genes.
The model file names no subsystems; reactions are grouped by the subsystem or pathway that their identifiers have in BiGG, VMH, KEGG or MetaCyc, so a group may be only a fragment of its pathway.

reaction | equation | compartment | EC | gene rule | PMID
3-hydroxyisobutyryl-CoA hydrolase | H2O + (S)-3-Hydroxyisobutyryl-CoA -> Coenzyme A + H+ + 3-Hydroxy-2-methylpropanoate | cytosol | 3.1.2.4 | - | -
3-hydroxyisobutyrate dehydrogenase | Nicotinamide adenine dinucleotide + 3-Hydroxy-2-methylpropanoate -> H+ + Nicotinamide adenine dinucleotide - reduced + (S)-Methylmalonate semialdehyde | cytosol | 1.1.1.35 | WP_093386708.1 | -
Acetolactate synthase | H+ + 2 Pyruvate -> (S)-2-Acetolactate + CO2 | cytosol | 2.2.1.6 | WP_093389533.1 and WP_093389534.1 | -
Ketol-acid reductoisomerase (2,3-dihydroxy-3-methylbutanoate) | (R)-2,3-Dihydroxy-3-methylbutanoate + Nicotinamide adenine dinucleotide phosphate <-> (S)-2-Acetolactate + H+ + Nicotinamide adenine dinucleotide phosphate - reduced | cytosol | 1.1.1.86 | WP_093389535.1 | -
Acyl CoA dehydrogenase  isobutyryl CoA | O2 + 2 Isobutyryl-CoA -> 2 H2O + 2 2-Methylprop-2-enoyl-CoA | cytosol | 1.3.99.2 | WP_093386700.1 | -
Dihydroxy-acid dehydratase (2,3-dihydroxy-3-methylbutanoate) | (R)-2,3-Dihydroxy-3-methylbutanoate -> 3-Methyl-2-oxobutanoate + H2O | cytosol | 4.2.1.9 | WP_093384884.1 or WP_093385174.1 | -
2-isopropylmalate synthase | 3-Methyl-2-oxobutanoate + Acetyl-CoA + H2O -> 3-Carboxy-3-hydroxy-4-methylpentanoate + Coenzyme A + H+ | cytosol | 2.3.3.13 | WP_093388524.1 or WP_093389538.1 | -
2-isopropylmalate hydratase | 2-Isopropylmaleate + H2O <-> 3-Carboxy-3-hydroxy-4-methylpentanoate | cytosol | 4.2.1.33 | WP_093387833.1 and WP_093387835.1 | -
Valine transaminase | 2-Oxoglutarate + L-Valine <-> 3-Methyl-2-oxobutanoate + L-Glutamate | cytosol | 2.6.1.6 | WP_093388797.1 | -
Isoleucine transaminase | 2-Oxoglutarate + L-Isoleucine <-> (S)-3-Methyl-2-oxopentanoate + L-Glutamate | cytosol | 2.6.1.42 | WP_093388797.1 | -
Leucine transaminase | 2-Oxoglutarate + L-Leucine <-> 4-Methyl-2-oxopentanoate + L-Glutamate | cytosol | 2.6.1.67 | WP_093388797.1 | -
Leucine transaminase (irreversible) | 4-Methyl-2-oxopentanoate + L-Glutamate -> 2-Oxoglutarate + L-Leucine | cytosol | 2.6.1.67 | WP_093388664.1 | -
3-isopropylmalate dehydrogenase | 3-Carboxy-2-hydroxy-4-methylpentanoate + Nicotinamide adenine dinucleotide -> 3-Carboxy-4-methyl-2-oxopentanoate + H+ + Nicotinamide adenine dinucleotide - reduced | cytosol | 1.1.1.85 | WP_093387836.1 | -
2-Oxo-4-methyl-3-carboxypentanoate decarboxylation | 3-Carboxy-4-methyl-2-oxopentanoate + H+ -> 4-Methyl-2-oxopentanoate + CO2 | cytosol | 1.1.1.85 | none (spontaneous) | -
3-isopropylmalate dehydratase | 3-Carboxy-2-hydroxy-4-methylpentanoate <-> 2-Isopropylmaleate + H2O | cytosol | 4.2.1.33 | WP_093387833.1 and WP_093387835.1 | -
L-threonine deaminase | L-Threonine -> 2-Oxobutanoate + Ammonium | cytosol | 4.3.1.19 | WP_093388792.1 or WP_093390068.1 or WP_093390296.1 | -
2-aceto-2-hydroxybutanoate synthase | 2-Oxobutanoate + H+ + Pyruvate -> (S)-2-Aceto-2-hydroxybutanoate + CO2 | cytosol | 2.2.1.6 | WP_093389533.1 and WP_093389534.1 | -
Ketol-acid reductoisomerase (2-Acetolactate) | (S)-2-Aceto-2-hydroxybutanoate + H+ + Nicotinamide adenine dinucleotide phosphate - reduced <-> (R)-2,3-Dihydroxy-3-methylpentanoate + Nicotinamide adenine dinucleotide phosphate | cytosol | 1.1.1.86 | WP_093389535.1 | -
Dihydroxy-acid dehydratase (2,3-dihydroxy-3-methylpentanoate) | (R)-2,3-Dihydroxy-3-methylpentanoate -> (S)-3-Methyl-2-oxopentanoate + H2O | cytosol | 4.2.1.9 | WP_093384884.1 or WP_093385174.1 | -

Genes: WP_093389533.1, WP_093389534.1, WP_093386700.1, WP_093384884.1, WP_093385174.1, WP_093386708.1, WP_093388797.1, WP_093387836.1, WP_093387833.1, WP_093387835.1, WP_093388524.1, WP_093389538.1, WP_093389535.1, WP_093388664.1, WP_093388792.1, WP_093390068.1, WP_093390296.1